L-leucine biosynthesis in Campylobacter ureolyticus ACS-301-V-Sch3b

Class: Amino-acid biosynthesis. Proteins placed by automatic annotation (unreviewed entries).

Sub-pathway: L-leucine from 3-methyl-2-oxobutanoate
Step 1 of 4: 2-isopropylmalate synthase (EC 2.3.3.13). Genes: leuA (HMPREF9309_00748, S3XEG2)
  3-methyl-2-oxobutanoate + acetyl-CoA + H2O = (2S)-2-isopropylmalate + CoA + H(+) [RHEA:21524]
Step 2 of 4: 3-isopropylmalate dehydratase (EC 4.2.1.33). Genes: leuD (HMPREF9309_01393, S3XS00), leuC (HMPREF9309_00682, S3XUZ1)
  (2R,3S)-3-isopropylmalate = (2S)-2-isopropylmalate [RHEA:32287]
Step 3 of 4: 3-isopropylmalate dehydrogenase (EC 1.1.1.85). Genes: leuB (HMPREF9309_01392, S3XFL5)
  (2R,3S)-3-isopropylmalate + NAD(+) = 4-methyl-2-oxopentanoate + CO2 + NADH [RHEA:32271]
Step 4 of 4: branched-chain-amino-acid transaminase (EC 2.6.1.42). Genes: ilvE (HMPREF9309_00372, S3XKZ4)
  L-isoleucine + 2-oxoglutarate = (S)-3-methyl-2-oxopentanoate + L-glutamate [RHEA:24801]
  L-valine + 2-oxoglutarate = 3-methyl-2-oxobutanoate + L-glutamate [RHEA:24813]
  L-leucine + 2-oxoglutarate = 4-methyl-2-oxopentanoate + L-glutamate [RHEA:18321]
